GMP biosynthesis in Aspergillus sclerotiicarbonarius CBS 121057

Class: Purine metabolism. Proteins placed by automatic annotation (unreviewed entries).

Sub-pathway: GMP from XMP (L-Gln route)
Step 1 of 1: GMP synthase (glutamine-hydrolyzing) (EC 6.3.5.2). Genes: BO78DRAFT_401598 (A0A319DTL2)
  XMP + L-glutamine + ATP + H2O = GMP + L-glutamate + AMP + diphosphate + 2 H(+) [RHEA:11680]
